ORUFI09G17730 targets
Oryza rufipogon, PlantRegMap

Method: promoter scan with the factor's binding motif, no further support

Genes with the motif in their promoter (341):
ORUFI02G24520, ORUFI10G08760, ORUFI02G19780, ORUFI03G39860, ORUFI06G16090, ORUFI08G16470, ORUFI06G20780, ORUFI09G04360, ORUFI03G22520, ORUFI05G05400, ORUFI06G21850, ORUFI08G06130, ORUFI06G04870, ORUFI06G27680, ORUFI06G28240, ORUFI09G00360, ORUFI06G27330, ORUFI06G25540, ORUFI10G20090, ORUFI06G09930, ORUFI02G16450, ORUFI01G30930, ORUFI05G13200, ORUFI11G13940, ORUFI03G17520,
EPlORUG00000002477, ORUFI06G16650, ORUFI06G16000, ORUFI06G02000, ORUFI06G20570, ORUFI05G18510, ORUFI05G03130, ORUFI07G16300, ORUFI11G08240, ORUFI03G12860, ORUFI03G35980, ORUFI05G21510, ORUFI08G25180, ORUFI08G08620, ORUFI03G13130, ORUFI01G18670, ORUFI03G31110, ORUFI09G16020, ORUFI02G30090, ORUFI02G21820, ORUFI08G03620, ORUFI02G20950, ORUFI11G06810, ORUFI02G25760, ORUFI02G31910,
ORUFI07G17410, ORUFI12G06630, ORUFI02G01450, ORUFI07G23020, ORUFI01G22120, ORUFI10G18770, ORUFI06G06250, ORUFI01G38210, ORUFI11G10130, ORUFI09G13860, ORUFI02G06180, ORUFI01G34510, ORUFI01G06370, ORUFI04G08200, ORUFI05G05920, ORUFI08G25330, ORUFI11G06820, ORUFI06G25730, ORUFI10G00210, ORUFI07G23920, ORUFI01G31250, ORUFI11G15160, ORUFI01G40680, ORUFI12G16280, ORUFI06G00140,
ORUFI08G06580, ORUFI05G08900, ORUFI02G16550, ORUFI04G00910, ORUFI05G25070, ORUFI01G28140, ORUFI07G18740, ORUFI04G17950, ORUFI12G22050, ORUFI01G06510, ORUFI05G15280, ORUFI06G08180, ORUFI04G15780, ORUFI03G04560, ORUFI09G03860, ORUFI02G13390, ORUFI03G23300, EPlORUG00000002501, ORUFI02G34710, ORUFI01G45990, ORUFI01G24820, ORUFI02G29190, ORUFI06G27080, ORUFI04G11620, ORUFI04G00700,
ORUFI03G35800, ORUFI05G18000, EPlORUG00000002495, ORUFI08G10910, EPlORUG00000001745, ORUFI05G11560, ORUFI08G02320, ORUFI05G24730, ORUFI07G19690, ORUFI06G29500, ORUFI07G27540, ORUFI03G40190, ORUFI03G21370, ORUFI09G10610, ORUFI09G06740, EPlORUG00000001517, ORUFI06G24280, ORUFI01G07320, ORUFI03G40560, ORUFI02G27490, ORUFI06G14470, ORUFI01G25460, ORUFI12G08100, ORUFI09G06000, ORUFI03G09110,
ORUFI03G30520, ORUFI02G36680, ORUFI02G09980, ORUFI11G14990, ORUFI06G30000, ORUFI01G41990, ORUFI02G35710, ORUFI01G43050, ORUFI02G04440, ORUFI01G28120, ORUFI05G08950, ORUFI03G41370, ORUFI02G13400, ORUFI03G00020, ORUFI04G23960, ORUFI07G12000, ORUFI01G17370, ORUFI12G22180, EPlORUG00000000046, ORUFI01G08090, ORUFI03G41960, ORUFI05G02050, ORUFI02G14410, ORUFI11G24350, ORUFI06G27670,
ORUFI01G41490, ORUFI01G10490, ORUFI08G23530, EPlORUG00000000985, ORUFI04G03740, EPlORUG00000002814, ORUFI02G17370, ORUFI01G24840, ORUFI12G04160, ORUFI11G20720, ORUFI01G47670, ORUFI08G25590, ORUFI01G05300, ORUFI02G38470, ORUFI01G11090, ORUFI05G24230, EPlORUG00000002632, ORUFI01G11120, ORUFI01G35670, ORUFI03G12740, ORUFI10G13310, ORUFI04G14050, ORUFI02G10920, ORUFI01G01760, ORUFI12G07850,
ORUFI08G20020, ORUFI11G02570, ORUFI08G23570, ORUFI02G01920, ORUFI05G09570, ORUFI01G41500, ORUFI08G15940, ORUFI12G19290, ORUFI05G17340, ORUFI02G32850, ORUFI07G05550, ORUFI02G26140, EPlORUG00000003173, ORUFI07G20810, ORUFI01G34030, ORUFI06G12270, ORUFI07G14180, ORUFI02G20810, ORUFI07G11360, ORUFI06G23790, ORUFI02G14920, ORUFI03G02790, ORUFI04G12450, ORUFI02G12360, ORUFI04G07740,
ORUFI04G00880, ORUFI08G22540, ORUFI02G17690, ORUFI03G17720, EPlORUG00000002973, ORUFI04G20560, ORUFI08G22840, ORUFI04G32500, ORUFI08G19740, ORUFI04G09900, ORUFI12G15320, ORUFI06G28660, ORUFI11G10520, ORUFI03G19730, ORUFI01G41060, ORUFI04G13500, ORUFI12G18250, ORUFI05G01070, ORUFI02G06760, ORUFI08G04810, ORUFI05G26620, ORUFI02G26410, ORUFI10G18370, ORUFI01G29760, ORUFI10G06470,
ORUFI01G16860, ORUFI10G05650, ORUFI01G08480, ORUFI05G01430, ORUFI07G03190, ORUFI12G08620, ORUFI07G06760, ORUFI04G07520, ORUFI07G22810, ORUFI07G20990, ORUFI04G00740, ORUFI01G26870, ORUFI03G10970, ORUFI04G12120, ORUFI08G09890, ORUFI08G01850, ORUFI01G48130, ORUFI12G16180, ORUFI03G38070, ORUFI07G03170, ORUFI02G02870, ORUFI07G23910, ORUFI04G09890, ORUFI11G10310, ORUFI11G09140,
ORUFI12G18790, ORUFI11G20370, ORUFI02G34510, ORUFI04G09840, ORUFI01G19390, ORUFI01G42630, ORUFI04G07690, EPlORUG00000002793, ORUFI07G16150, ORUFI06G10750, ORUFI09G02500, ORUFI10G10360, ORUFI07G04640, ORUFI08G24930, EPlORUG00000000986, ORUFI07G15300, ORUFI02G01580, ORUFI06G10080, ORUFI11G02910, ORUFI08G16630, ORUFI04G05480, ORUFI11G22850, ORUFI12G08340, ORUFI03G28170, ORUFI10G20770,
ORUFI05G24100, ORUFI10G05530, ORUFI05G19820, ORUFI02G13310, ORUFI08G03110, ORUFI12G00560, ORUFI11G19930, ORUFI10G14180, ORUFI07G03590, ORUFI02G19060, ORUFI12G12600, ORUFI01G15810, ORUFI04G18550, ORUFI01G11600, ORUFI07G04330, ORUFI11G18950, ORUFI10G05080, ORUFI01G06320, ORUFI02G36990, EPlORUG00000002474, ORUFI05G29460, ORUFI10G14410, ORUFI04G09940, ORUFI08G11870, ORUFI11G15470,
ORUFI07G20640, ORUFI01G33950, ORUFI03G42030, ORUFI06G02670, ORUFI03G26070, ORUFI02G29760, ORUFI01G19680, ORUFI04G15000, ORUFI06G18900, ORUFI11G00840, ORUFI12G08200, ORUFI10G10340, ORUFI01G22130, ORUFI03G30860, ORUFI02G31290, ORUFI01G44620, ORUFI01G33200, EPlORUG00000000070, ORUFI04G18110, ORUFI01G40350, ORUFI07G28450, ORUFI10G01140, ORUFI01G10480, EPlORUG00000002804, ORUFI12G04130,
ORUFI04G18380, ORUFI07G10590, ORUFI06G16260, ORUFI09G03520, ORUFI05G14120, ORUFI10G16600, ORUFI06G21060, ORUFI02G33520, ORUFI03G23340, ORUFI07G24580, ORUFI11G06650, ORUFI03G33640, ORUFI02G11410, ORUFI04G11260, ORUFI07G05980, ORUFI02G25220
